Gentiodelphin biosynthesis

Organism: Oryza meyeriana var. granulata
Source: Plant Reactome R-OGR-1119550; GO: anthocyanin-containing compound biosynthetic process (GO:0009718)

Inferred computationally, by protein orthology, from the curated rice pathway; names of forms and residue numbers follow that pathway's proteins.

Part of: Secondary metabolism

Steps (the source gives no order):

Step 1: delphinidin 3,5,3'-triglucoside+caffeoyl-CoA->delphinidin 3-O-glucosyl-5-O-caffeoylglucoside-3'-O-glucoside+coenzyme A
Reaction: delphinidin 3,5,3'-triglucoside + caffeoyl-CoA => delphinidin 3-O-glucosyl-5-O-caffeoylglucoside-3'-O-glucoside + CoA-SH
Takes place in: cytosol
Catalyst: Homologues of transferase family protein (LOC_OS04G54570.1), acyltransferase activity, transferring groups other than amino-acyl groups (EC 2.3.1)
Where:
  delphinidin 3,5,3'-triglucoside = delphinidin 3,3',5-tri-O-glucoside
  CoA-SH = coenzyme A(4-)
  Homologues of transferase family protein (LOC_OS04G54570.1) = any of GrLcomp102531_c0_seq1, GrLcomp106397_c0_seq1, GrLcomp71651_c0_seq1

Step 2: delphinidin-3,5-diglucoside+caffeoyl-CoA->delphinidin 3-O-glucosyl-5-O-caffeoylglucoside+coenzyme A
Reaction: delphinidin-3,5-diglucoside + caffeoyl-CoA => delphinidin 3-O-glucosyl-5-O-caffeoylglucoside + CoA-SH
Takes place in: cytosol
Catalyst: Homologues of transferase family protein (LOC_OS04G54570.1), anthocyanin 5-(6'''-hydroxycinnamoyltransferase) activity (EC 2.3.1.153)

Members (3): GrLcomp102531_c0_seq1, GrLcomp106397_c0_seq1, GrLcomp71651_c0_seq1